Dimethylallyl diphosphate biosynthesis in Peribacillus deserti

Class: Isoprenoid biosynthesis. Proteins placed by automatic annotation (unreviewed entries).

Sub-pathway: dimethylallyl diphosphate from (2E)-4-hydroxy-3-methylbutenyl diphosphate
Step 1 of 1: 4-hydroxy-3-methylbut-2-enyl diphosphate reductase (EC 1.17.7.4). Genes: ispH (CUU66_05400, A0A2N5M9F4)
  dimethylallyl diphosphate + 2 oxidized [2Fe-2S]-[ferredoxin] + H2O = (2E)-4-hydroxy-3-methylbut-2-enyl diphosphate + 2 reduced [2Fe-2S]-[ferredoxin] + 2 H(+) [RHEA:24825]
  isopentenyl diphosphate + 2 oxidized [2Fe-2S]-[ferredoxin] + H2O = (2E)-4-hydroxy-3-methylbut-2-enyl diphosphate + 2 reduced [2Fe-2S]-[ferredoxin] + 2 H(+) [RHEA:24488]
